Pathway: Thyroid cancer - Equus asinus (ass)
KEGG pathway eai05216
Organism: Equus asinus (ass) (Eukaryotes > Animals > Mammals > Perissodactyla)
Derived from the reference map by orthology, which does not show that the pathway is active here.
Class: Human Diseases > Cancer: specific types

Thyroid cancer is the most common endocrine malignancy and accounts for the majority of endocrine cancer- related deaths each year. More than 95% of thyroid carcinomas are derived from follicular cells. Their behavior varies from the indolent growing, well-differentiated papillary and follicular carcinomas (PTC and FTC, respectively) to the extremely aggressive undifferentiated carcinoma (UC). Somatic rearrangements of RET and TRK are almost exclusively found in PTC and may be found in early stages. The most distinctive molecular features of FTC are the prominence of aneuploidy and the high prevalence of RAS mutations and PAX8-PPAR{gamma} rearrangements. p53 seems to play a crucial role in the dedifferentiation process of thyroid carcinoma.

[Interactions and regulation (reference wiring, genes placed by orthology)]
- RET/CCDC6/NCOA4 acts indirectly on HRAS group (HRAS, KRAS, NRAS, 106829397 [KRAS]).
- HRAS group activates BRAF.
- BRAF activates MAP2K1/MAP2K2 by phosphorylation.
- MAP2K1/MAP2K2 activates MAPK3/MAPK1 by phosphorylation.
- NTRK1 group (NTRK1, TPM3, TPR, TFG) acts indirectly on HRAS group.
- PPARG/PAX8 binds RXRA/RXRB/RXRG.
- TP53 has lost its interaction with CDKN1A, GADD45A/GADD45G/GADD45B, BAX, BAK1, DDB2 and POLK.
- CTNNB1 dissociates from CDH1.
- CTNNB1 activates TCF7 group (TCF7, TCF7L1, TCF7L2, LEF1).
- TCF7 group induces expression of MYC and CCND1.

[Genes]
- CTNNB1 (106828390): catenin beta-1 [K02105]
- BAX (106838268): apoptosis regulator BAX isoform X1 [K02159]
- TCF7 (106834657): transcription factor 7 isoform X1 [K02620]
- HRAS (106824973): GTPase HRas isoform X1 [K02833]
- NTRK1 (106828447): high affinity nerve growth factor receptor [K03176; EC 2.7.10.1]
- POLK (106824006): DNA polymerase kappa isoform X1 [K03511; EC 2.7.7.7]
- BRAF (106842618): serine/threonine-protein kinase B-raf isoform X8 [K04365; EC 2.7.11.1]
- MAP2K1 (106840602): dual specificity mitogen-activated protein kinase kinase 1 isoform X1 [K04368; EC 2.7.12.2]
- MAP2K2 (106832322): dual specificity mitogen-activated protein kinase kinase 2 [K04369; EC 2.7.12.2]
- MAPK3 (106845632): mitogen-activated protein kinase 3 [K04371; EC 2.7.11.24]
- MAPK1 (106848262): mitogen-activated protein kinase 1 [K04371; EC 2.7.11.24]
- MYC (106824829): myc proto-oncogene protein isoform X3 [K04377]
- GADD45A (106825069): growth arrest and DNA damage-inducible protein GADD45 alpha [K04402]
- GADD45G (106825118): growth arrest and DNA damage-inducible protein GADD45 gamma [K04402]
- GADD45B (106834158): growth arrest and DNA damage-inducible protein GADD45 beta [K04402]
- TP53 (106844218): cellular tumor antigen p53 [K04451]
- TCF7L1 (106838609): transcription factor 7-like 1 [K04490]
- TCF7L2 (106848101): transcription factor 7-like 2 isoform X1 [K04491]
- LEF1 (106829814): lymphoid enhancer-binding factor 1 isoform X1 [K04492]
- CCND1 (106844248): G1/S-specific cyclin-D1 [K04503]
- RET (106831339): proto-oncogene tyrosine-protein kinase receptor Ret [K05126; EC 2.7.10.1]
- CDH1 (106822455): cadherin-1 [K05689]
- CDKN1A (106824579): cyclin-dependent kinase inhibitor 1 [K06625]
- KRAS (106825548): GTPase KRas isoform X2 [K07827]
- 106829397: GTPase KRas [K07827]
- NRAS (106835678): GTPase NRas [K07828]
- RXRA (106845341): retinoic acid receptor RXR-alpha isoform X2 [K08524]
- RXRB (106834605): retinoic acid receptor RXR-beta isoform X3 [K08525]
- RXRG (106831132): retinoic acid receptor RXR-gamma isoform X1 [K08526]
- PPARG (106829341): peroxisome proliferator-activated receptor gamma isoform X1 [K08530]
- CCDC6 (106826169): coiled-coil domain-containing protein 6 [K09288]
- NCOA4 (106824268): nuclear receptor coactivator 4 [K09289]
- TPM3 (106846242): tropomyosin 3 [K09290]
- TPR (106848628): nucleoprotein TPR [K09291]
- TFG (106838890): protein TFG [K09292]
- PAX8 (106838567): paired box protein Pax-8 isoform X1 [K09293]
- DDB2 (106844006): DNA damage-binding protein 2 [K10140]
- BAK1 (106834586): bcl-2 homologous antagonist/killer [K14021]
